MapMan bin: Photosynthesis > photophosphorylation > photosystem II > assembly > assembly factor (LTO1)
Species: Hordeum vulgare
Database: MapMan bin assignment (PLAZA 5.0)
Identifier: 1.1.1.3.18
Parent bin: Photosynthesis > photophosphorylation > photosystem II > assembly

Genes assigned to this bin (1):
- Horvu_MOREX_4H01G482900
